Organism: Oryza officinalis

Inferred computationally, by protein orthology, from the curated rice pathway; names of forms and residue numbers follow that pathway's proteins.

Steps:

Reaction 1: 3-phosphoshikimate 1-carboxyvinyltransferase
Equation: IPPP + FAPP => geranylgeranyl diphosphate + PPi
Takes place in: plastid stroma
Enzyme or catalyst: 3-phosphoshikimate 1-carboxyvinyltransferase, geranylgeranyl diphosphate synthase activity (EC 2.5.1.29)
Where:
  IPPP = isopentenyl diphosphate(3-)
  FAPP = 2-trans,6-trans-farnesyl diphosphate(3-)
  geranylgeranyl diphosphate = 2-trans,6-trans,10-trans-geranylgeranyl diphosphate
  3-phosphoshikimate 1-carboxyvinyltransferase = any of Homologues of 3-phosphoshikimate 1-carboxyvinyltransferase (LOC_OS09G33930.1), Homologues of 3-phosphoshikimate 1-carboxyvinyltransferase (LOC_OS01G53600.1)
  Homologues of 3-phosphoshikimate 1-carboxyvinyltransferase (LOC_OS09G33930.1) = any of OfLcomp13212_c0_seq2, OfLcomp13212_c0_seq1
  Homologues of 3-phosphoshikimate 1-carboxyvinyltransferase (LOC_OS01G53600.1) = any of OfLcomp8881_c0_seq2, OfLcomp8881_c0_seq1, OfLcomp8881_c0_seq5, OfLcomp8881_c0_seq4

Genes (6): OfLcomp13212_c0_seq1, OfLcomp13212_c0_seq2, OfLcomp8881_c0_seq1, OfLcomp8881_c0_seq2, OfLcomp8881_c0_seq4, OfLcomp8881_c0_seq5

Name of the pathway: Geranylgeranyldiphosphate biosynthesis II (plastidic)
Plant Reactome R-OOF-1119545; GO: geranylgeranyl diphosphate biosynthetic process (GO:0033386)

Part of: Secondary metabolism